Organism: Ferrimonas aestuarii. Proteins placed by automatic annotation (unreviewed entries).

Member: enoyl-CoA hydratase (EC 4.2.1.17); 3-hydroxyacyl-CoA dehydrogenase (EC 1.1.1.35); 3-hydroxybutyryl-CoA epimerase (EC 5.1.2.3); Delta(3)-Delta(2)-enoyl-CoA isomerase (EC 5.3.3.8). Genes: fadB (FCL42_16950, A0A4U1BP67)
  a (3S)-3-hydroxyacyl-CoA = a (2E)-enoyl-CoA + H2O [RHEA:16105]
  a (3S)-3-hydroxyacyl-CoA + NAD(+) = a 3-oxoacyl-CoA + NADH + H(+) [RHEA:22432]
  a 4-saturated-(3S)-3-hydroxyacyl-CoA = a (3E)-enoyl-CoA + H2O [RHEA:20724]
  (3S)-3-hydroxybutanoyl-CoA = (3R)-3-hydroxybutanoyl-CoA [RHEA:21760]
  a (3E)-enoyl-CoA = a 4-saturated (2E)-enoyl-CoA [RHEA:45228]
  a (3Z)-enoyl-CoA = a 4-saturated (2E)-enoyl-CoA [RHEA:45900]
Member: long-chain-acyl-CoA dehydrogenase (EC 1.3.8.8); medium-chain acyl-CoA dehydrogenase (EC 1.3.8.7). Genes: FCL42_16315 (A0A4U1BL30), FCL42_12655 (A0A4U1BM80)
  a long-chain 2,3-saturated fatty acyl-CoA + oxidized [electron-transfer flavoprotein] + H(+) = a long-chain (2E)-enoyl-CoA + reduced [electron-transfer flavoprotein] [RHEA:17721]
  a medium-chain 2,3-saturated fatty acyl-CoA + oxidized [electron-transfer flavoprotein] + H(+) = a medium-chain (2E)-enoyl-CoA + reduced [electron-transfer flavoprotein] [RHEA:14477]
Member: acetyl-CoA C-acyltransferase (EC 2.3.1.16). Genes: fadI (FCL42_13125, A0A4U1BLS5), fadA (FCL42_16945, A0A4U1BMH0)
  an acyl-CoA + acetyl-CoA = a 3-oxoacyl-CoA + CoA [RHEA:21564]
Member: 3-hydroxyacyl-CoA dehydrogenase (EC 1.1.1.35). Genes: FCL42_12145 (A0A4U1BM64), fadJ (FCL42_13130, A0A4U1BNR2)
  a (3S)-3-hydroxyacyl-CoA + NAD(+) = a 3-oxoacyl-CoA + NADH + H(+) [RHEA:22432]

Pathway: fatty acid beta-oxidation (lipid metabolism) in Ferrimonas aestuarii.
